EMBL GEMs Mucilaginibacter lappiensis ATCC BAA 1855: Starch and sucrose metabolism
Organism: Mucilaginibacter lappiensis ATCC BAA 1855
4 reactions and 6 genes.
The model file names no subsystems; reactions are grouped by the subsystem or pathway that their identifiers have in BiGG, VMH, KEGG or MetaCyc, so a group may be only a fragment of its pathway.

- H2O + Cellobiose → 2 D-Glucose in the cytosol. Beta-glucosidase (EC 3.2.1.74), encoded by WP_076378251.1 or WP_076378663.1.
- H2O + Maltose → 2 D-Glucose in the cytosol. Alpha glucosidase (EC 3.2.1.20), encoded by WP_076369810.1 or WP_076374418.1.
- Maltose + Phosphate → D-Glucose + Beta D Glucose 1 phosphate in the cytosol. Maltose phosphorylase (EC 2.4.1.8), encoded by WP_076374053.1.
- H2O + Trehalose → 2 D-Glucose in the extracellular space. Alpha,alpha-trehalase (EC 3.2.1.28), encoded by WP_076373778.1.

Genes: WP_076378251.1, WP_076378663.1, WP_076369810.1, WP_076374418.1, WP_076374053.1, WP_076373778.1